AGORA2 Coprococcus eutactus ERR2221154: Glycine, serine, alanine, and threonine metabolism
Organism: Coprococcus eutactus ERR2221154
12 reactions and 13 genes.

- L-aspartate + ATP => 4-Phospho-L-aspartate + ADP in the cytosol. aspartate kinase, irreversible, encoded by ERR2221154.contigs.RAST.CDS.2969 or ERR2221154.contigs.RAST.CDS.369.
- L-Aspartate 4-semialdehyde + Nicotinamide adenine dinucleotide phosphate + hydrogenphosphate <=> 4-Phospho-L-aspartate + proton + Nicotinamide adenine dinucleotide phosphate - reduced in the cytosol. aspartate-semialdehyde dehydrogenase (EC 1.2.1.11), encoded by ERR2221154.contigs.RAST.CDS.1818.
- L-homoserine + Nicotinamide adenine dinucleotide <=> L-Aspartate 4-semialdehyde + proton + Nicotinamide adenine dinucleotide - reduced in the cytosol. homoserine dehydrogenase (NADH) (EC 1.1.1.3), encoded by ERR2221154.contigs.RAST.CDS.2968.
- L-homoserine + Nicotinamide adenine dinucleotide phosphate <=> L-Aspartate 4-semialdehyde + proton + Nicotinamide adenine dinucleotide phosphate - reduced in the cytosol. homoserine dehydrogenase (NADPH) (EC 1.1.1.3), encoded by ERR2221154.contigs.RAST.CDS.2968.
- ATP + L-homoserine => ADP + proton + O-phosphonato-L-homoserine(2-) in the cytosol. homoserine kinase (EC 2.7.1.39), encoded by ERR2221154.contigs.RAST.CDS.943.
- Water + O-phosphonato-L-homoserine(2-) => hydrogenphosphate + L-threonine in the cytosol. Threonine Synthase (EC 4.2.3.1), encoded by ERR2221154.contigs.RAST.CDS.420.
- L-threonine => 2-Oxobutanoate + Ammonium in the cytosol. L-Threonine Deaminase (EC 4.3.1.19), encoded by ERR2221154.contigs.RAST.CDS.2462.
- 3-Phospho-D-glycerate + Nicotinamide adenine dinucleotide <=> 3-phosphonatooxypyruvate(3-) + proton + Nicotinamide adenine dinucleotide - reduced in the cytosol. 3-Phospho-D-glycerateNAD+ 2-oxidoreductase (EC 1.1.1.95), encoded by ERR2221154.contigs.RAST.CDS.1817 or ERR2221154.contigs.RAST.CDS.812.
- 3-phosphonatooxypyruvate(3-) + L-glutamate => 2-Oxoglutarate + O-Phospho-L-serine in the cytosol. Phosphoserine Transaminase (EC 2.6.1.52), encoded by ERR2221154.contigs.RAST.CDS.1816.
- Water + O-Phospho-L-serine => hydrogenphosphate + L-serine in the cytosol. Phosphoserine Phosphatase (L-Serine) (EC 3.1.3.3), encoded by ERR2221154.contigs.RAST.CDS.943.
- L-serine + 5,6,7,8-Tetrahydrofolate <=> Glycine + Water + 5,10-Methylenetetrahydrofolate in the cytosol. Glycine Hydroxymethyltransferase, Reversible (EC 2.1.2.1), encoded by ERR2221154.contigs.RAST.CDS.449.
- Water + O2 + Sarcosine => formaldehyde + Glycine + Hydrogen peroxide in the cytosol. sarcosine oxidase (EC 1.5.3.1), encoded by ERR2221154.contigs.RAST.CDS.1099 and ERR2221154.contigs.RAST.CDS.1101.